A KEGG organism pathway
Organism: Crassaminicella profunda (Prokaryotes > Bacteria > Clostridia > Crassaminicella)
Genes are placed on KEGG's reference pathway by orthology. The organism may not use every step.

Reactions:
  4-Aminobutanoate <=> Succinate semialdehyde. 4-Aminobutanoate + 2-Oxoglutarate <=> Succinate semialdehyde + L-Glutamate (R01648, EC 2.6.1.19). Catalysed by 4-aminobutyrate aminotransferase: K7H06_17230; 4-aminobutyrate aminotransferase / (S)-3-amino-2-methylpropionate transaminase / 5-aminovalerate transaminase: gabT (K7H06_06210).
  L-Glutamate <=> Ammonia + 2-Oxoglutarate. L-Glutamate + NADP+ + H2O <=> 2-Oxoglutarate + Ammonia + NADPH + H+ (R00248, EC 1.4.1.13, 1.4.1.4). Catalysed by glutamate dehydrogenase (NADP+): gdhA (K7H06_13985), gdhA (K7H06_14505); glutamate synthase (NADPH) large chain: gltB (K7H06_12295), gltB (K7H06_14405); glutamate synthase (NADPH) small chain: K7H06_04015, K7H06_14410.
  L-Glutamine + 2-Oxoglutarate => L-Glutamate. 2 L-Glutamate + NADP+ <=> L-Glutamine + 2-Oxoglutarate + NADPH + H+ (R00114, EC 1.4.1.13). Catalysed by glutamate synthase (NADPH) large chain: gltB; glutamate synthase (NADPH) small chain: K7H06_04015, K7H06_14410.
  L-Glutamate => L-Glutamine. ATP + L-Glutamate + Ammonia <=> ADP + Orthophosphate + L-Glutamine (R00253, EC 6.3.1.2). Catalysed by glutamine synthetase: K7H06_03850, glnA (K7H06_13155), K7H06_20570.
  L-Glutamine => Ammonia + L-Glutamate. L-Glutamine + H2O <=> L-Glutamate + Ammonia (R00256, EC 3.5.1.2, 6.3.5.5). Catalysed by glutaminase: glsA (K7H06_15360), glsA (K7H06_19680); carbamoyl-phosphate synthase large subunit: K7H06_14835, carB (K7H06_18485); carbamoyl-phosphate synthase small subunit: carA (K7H06_18490).
  L-Glutamine => Carbamoyl phosphate. 2 ATP + L-Glutamine + HCO3- + H2O <=> 2 ADP + Orthophosphate + L-Glutamate + Carbamoyl phosphate (R00575, EC 6.3.5.5). Catalysed by carbamoyl-phosphate synthase large subunit: K7H06_14835, carB; carbamoyl-phosphate synthase small subunit: carA.
  2-Oxoglutaramate => 2-Oxoglutarate. 2-Oxoglutaramate + H2O <=> 2-Oxoglutarate + Ammonia (R00269, EC 3.5.1.3). Catalysed by omega-amidase: K7H06_03645.
  L-Glutamine => D-Glucosamine 6-phosphate. L-Glutamine + D-Fructose 6-phosphate <=> L-Glutamate + D-Glucosamine 6-phosphate (R00768, EC 2.6.1.16). Catalysed by glutamine---fructose-6-phosphate transaminase (isomerizing): glmS (K7H06_00860).
  L-Glutamine => 5-Phosphoribosylamine. 5-Phosphoribosylamine + Diphosphate + L-Glutamate <=> L-Glutamine + 5-Phospho-alpha-D-ribose 1-diphosphate + H2O (R01072, EC 2.4.2.14). Catalysed by amidophosphoribosyltransferase: purF (K7H06_01485).
  (S)-1-Pyrroline-5-carboxylate <=> L-Glutamate. (S)-1-Pyrroline-5-carboxylate + NAD+ + 2 H2O <=> L-Glutamate + NADH + H+ (R00707, EC 1.2.1.88). Catalysed by 1-pyrroline-5-carboxylate dehydrogenase: pruA (K7H06_19465).
  (S)-1-Pyrroline-5-carboxylate <=> L-Glutamate. (S)-1-Pyrroline-5-carboxylate + NADP+ + 2 H2O <=> L-Glutamate + NADPH + H+ (R00708, EC 1.2.1.88). Catalysed by 1-pyrroline-5-carboxylate dehydrogenase: pruA.
  Pyruvate => L-Alanine. L-Alanine + NAD+ + H2O <=> Pyruvate + Ammonia + NADH + H+ (R00396, EC 1.4.1.1). Catalysed by alanine dehydrogenase: ald (K7H06_08235), K7H06_10055, K7H06_10290, K7H06_14175, K7H06_18520.
  2-Oxosuccinamate => Oxaloacetate. 2-Oxosuccinamate + H2O <=> Oxaloacetate + Ammonia (R00348, EC 3.5.1.3). Catalysed by omega-amidase: K7H06_03645.
  L-Aspartate <=> Oxaloacetate. L-Aspartate + 2-Oxoglutarate <=> Oxaloacetate + L-Glutamate (R00355, EC 2.6.1.1). Catalysed by aspartate aminotransferase: K7H06_00630, K7H06_01290, K7H06_10725; aspartate aminotransferase: K7H06_02560.
  L-Aspartate => Oxaloacetate. L-Aspartate + H2O + Oxygen <=> Oxaloacetate + Ammonia + Hydrogen peroxide (R00357, EC 1.4.3.16). Catalysed by L-aspartate oxidase: nadB (K7H06_18650).
  L-Aspartate => L-Asparagine. ATP + L-Aspartate + Ammonia <=> AMP + Diphosphate + L-Asparagine (R00483, EC 6.3.1.1). Catalysed by aspartate--ammonia ligase: asnA (K7H06_04165).
  L-Asparagine => L-Aspartate. L-Asparagine + H2O <=> L-Aspartate + Ammonia (R00485, EC 3.5.1.1). Catalysed by L-asparaginase: K7H06_05375.
  L-Aspartate <=> D-Aspartate (R00491, EC 5.1.1.13). Catalysed by aspartate racemase: K7H06_04965.
  L-Aspartate => N6-(1,2-Dicarboxyethyl)-AMP. GTP + IMP + L-Aspartate <=> GDP + Orthophosphate + N6-(1,2-Dicarboxyethyl)-AMP (R01135, EC 6.3.4.4). Catalysed by adenylosuccinate synthase: K7H06_19350.
  N6-(1,2-Dicarboxyethyl)-AMP => Fumarate. N6-(1,2-Dicarboxyethyl)-AMP <=> Fumarate + AMP (R01083, EC 4.3.2.2). Catalysed by adenylosuccinate lyase: purB (K7H06_07805).
  L-Aspartate => N-Carbamoyl-L-aspartate. Carbamoyl phosphate + L-Aspartate <=> Orthophosphate + N-Carbamoyl-L-aspartate (R01397, EC 2.1.3.2). Catalysed by aspartate carbamoyltransferase catalytic subunit: pyrB (K7H06_14985); aspartate carbamoyltransferase regulatory subunit: K7H06_14990.
  L-Aspartate => N-(L-Arginino)succinate. ATP + L-Citrulline + L-Aspartate <=> AMP + Diphosphate + N-(L-Arginino)succinate (R01954, EC 6.3.4.5). Catalysed by argininosuccinate synthase: K7H06_21100.
  N-(L-Arginino)succinate => Fumarate. N-(L-Arginino)succinate <=> Fumarate + L-Arginine (R01086, EC 4.3.2.1). Catalysed by argininosuccinate lyase: argH (K7H06_21105).

Name of this pathway: Alanine, aspartate and glutamate metabolism - Crassaminicella profunda
KEGG pathway cprf00250
Class: Metabolism > Amino acid metabolism
